Organism: Chenopodium quinoa
Source: MapMan bin assignment (MapMan store resource 546)

Transcript stability factor (4):
aur62004993-ra, aur62000326-ra, aur62000329-ra, aur62000973-ra

Transcript stability factor (2):
aur62011538-ra, aur62016357-ra

MapMan bin: RNA processing > organelle machinery > RNA homeostasis > mitochondrial mRNA stabilisation
Identifier: 16.6.3.2
Parent bin: RNA processing > organelle machinery > RNA homeostasis
Child terms with annotated genes: RNA processing > organelle machinery > RNA homeostasis > mitochondrial mRNA stabilisation > transcript stability factor (MTSF1) (4); RNA processing > organelle machinery > RNA homeostasis > mitochondrial mRNA stabilisation > transcript stability factor (MTSF2) (2)
